# Bacterial chemotaxis - Pseudarthrobacter chlorophenolicus
KEGG pathway ach02030
Organism: Pseudarthrobacter chlorophenolicus (Prokaryotes > Bacteria > Actinomycetota > Pseudarthrobacter)
Projected from a reference pathway through KEGG orthologs, so not all of it need apply to this organism.
Class: Cellular Processes > Cell motility

Chemotaxis is the process by which cells sense chemical gradients in their environment and then move towards more favorable conditions. In chemotaxis, events at the receptors control autophosphorylation of the CheA histidine kinase, and the phosphohistidine is the substrate for the response regulator CheY, which catalyzes the transfer of the phosphoryl group to a conserved aspartate. The resulting CheY-P can interact with the switch mechanism in the motor. This interaction causes a change in behavior, such as in direction or speed of rotation of flagella.

## Interactions and regulation (reference wiring, genes placed by orthology)
Key: -> activation, -| inhibition, => induced expression, =| repressed expression, --- binding, -+- dissociation, ..> indirect effect, -/- lost interaction, ... state change.
the complex of Achl_2978 [fliN] + Achl_2979 [fliM] + Achl_2990 [fliG] ..> the complex of Achl_2981 [motA] + Achl_2980 [motB]
D-Ribose -> Achl_0149 [rbsB]/Achl_4609 [rbsB]

## Genes
Achl_0149: periplasmic binding protein/LacI transcriptional regulator [K10439]
Achl_4609: periplasmic binding protein/LacI transcriptional regulator [K10439]
Achl_2990: flagellar motor switch protein FliG [K02410]
Achl_2979: surface presentation of antigens (SPOA) protein [K02416]
Achl_2978: flagellar motor switch protein FliN [K02417]
Achl_2981: MotA/TolQ/ExbB proton channel [K02556]
Achl_2980: OmpA/MotB domain protein [K02557]
